CDP-diacylglycerol biosynthesis in Prunella fulvescens

Class: Phospholipid metabolism. Proteins placed by automatic annotation (unreviewed entries).

Sub-pathway: CDP-diacylglycerol from sn-glycerol 3-phosphate
Step 3 of 3: phosphatidate cytidylyltransferase (EC 2.7.7.41). Genes: Cds1 (PRUFUL_R06512, A0A7L2ZTE5)
  a 1,2-diacyl-sn-glycero-3-phosphate + CTP + H(+) = a CDP-1,2-diacyl-sn-glycerol + diphosphate [RHEA:16229]
  1-octadecanoyl-2-(4Z,7Z,10Z,13Z,16Z,19Z-docosahexaenoyl)-sn-glycero-3-phosphate + CTP + H(+) = 1-octadecanoyl-2-(4Z,7Z,10Z,13Z,16Z,19Z-docosahexaenoyl)-sn-glycero-3-cytidine-5'-diphosphate + diphosphate [RHEA:45668]
  1-hexadecanoyl-2-(5Z,8Z,11Z,14Z-eicosatetraenoyl)-sn-glycero-3-phosphate + CTP + H(+) = 1-hexadecanoyl-2-(5Z,8Z,11Z,14Z-eicosatetraenoyl)-sn-glycero-3-cytidine-5'-diphosphate + diphosphate [RHEA:45652]
  1,2-di-(9Z,12Z-octadecadienoyl)-sn-glycero-3-phosphate + CTP + H(+) = 1,2-di-(9Z,12Z-octadecadienoyl)-sn-glycero-3-cytidine-5'-diphosphate + diphosphate [RHEA:45672]
  1-octadecanoyl-2-(9Z-octadecenoyl)-sn-glycero-3-phosphate + CTP + H(+) = 1-octadecanoyl-2-(9Z-octadecenoyl)-sn-glycero-3-cytidine-5'-diphosphate + diphosphate [RHEA:45664]
  1,2-di-(9Z-octadecenoyl)-sn-glycero-3-phosphate + CTP + H(+) = 1,2-di-(9Z-octadecenoyl)-sn-glycero-3-cytidine-5'-diphosphate + diphosphate [RHEA:45676]
  1-octadecanoyl-2-(5Z,8Z,11Z,14Z-eicosatetraenoyl)-sn-glycero-3-phosphate + CTP + H(+) = 1-octadecanoyl-2-(5Z,8Z,11Z,14Z-eicosatetraenoyl)-sn-glycero-3-cytidine-5'-diphosphate + diphosphate [RHEA:45648]
  1,2-di-(5Z,8Z,11Z,14Z)-eicosatetraenoyl-sn-glycero-3-phosphate + CTP + H(+) = 1,2-di-(5Z,8Z,11Z,14Z-eicosatetraenoyl)-sn-glycero-3-cytidine-5'-diphosphate + diphosphate [RHEA:45656]
  1-octadecanoyl-2-(9Z,12Z-octadecadienoyl)-sn-glycero-3-phosphate + CTP + H(+) = 1-octadecanoyl-2-(9Z,12Z-octadecadienoyl)-sn-glycero-3-cytidine-5'-diphosphate + diphosphate [RHEA:45660]

Not placed at a step:
Other members. Genes: Tamm41 (PRUFUL_R09579, A0A7L2ZNM3)
